Organism: Oryza sativa ssp. indica
Source: MapMan bin assignment (PLAZA 5.0)

Subgroup 1 (4):
OsR498G1120520600.01, OsR498G0917766200.01, OsR498G0816500700.01, OsR498G0816502800.01

Subgroup 2 (1):
OsR498G0511161300.01

Subgroup 3 (1):
OsR498G0305374900.01

Subgroup 4 (1):
OsR498G0408583500.01

Subgroup 5 (3):
OsR498G0204160200.01, OsR498G0305367400.01, OsR498G0408677600.01

Subgroup 6 (4):
OsR498G1018191000.01, OsR498G1120126500.01, OsR498G1222128900.01, OsR498G0713560700.01

Subgroup 7 (1):
OsR498G0101279600.01

Subgroup 8 (4):
OsR498G0102070400.01, OsR498G0713574100.01, OsR498G1120395200.01, OsR498G1221646900.01

Subgroup 9 (4):
OsR498G0816310400.01 OsR498G0613081600.01 OsR498G0203317100.01 OsR498G0917638000.01

Subgroup 10 (1):
OsR498G0409376000.01

Subgroup 11 (2):
OsR498G0204929900.01, OsR498G0611735600.01

Subgroup 12 (1):
OsR498G0714896900.01

MapMan bin: Protein homeostasis > ubiquitin-proteasome system > ubiquitin-fold protein deconjugation > ubiquitin deconjugation > UBP deubiquitinase activities
Identifier: 19.2.3.1.1
Parent bin: Protein homeostasis > ubiquitin-proteasome system > ubiquitin-fold protein deconjugation > ubiquitin deconjugation
Child terms with annotated genes: Protein homeostasis > ubiquitin-proteasome system > ubiquitin-fold protein deconjugation > ubiquitin deconjugation > UBP deubiquitinase activities > deubiquitinase (UBP1-2) (4); Protein homeostasis > ubiquitin-proteasome system > ubiquitin-fold protein deconjugation > ubiquitin deconjugation > UBP deubiquitinase activities > deubiquitinase (UBP25) (1); Protein homeostasis > ubiquitin-proteasome system > ubiquitin-fold protein deconjugation > ubiquitin deconjugation > UBP deubiquitinase activities > deubiquitinase (UBP26) (1); Protein homeostasis > ubiquitin-proteasome system > ubiquitin-fold protein deconjugation > ubiquitin deconjugation > UBP deubiquitinase activities > deubiquitinase (UBP27) (1); Protein homeostasis > ubiquitin-proteasome system > ubiquitin-fold protein deconjugation > ubiquitin deconjugation > UBP deubiquitinase activities > deubiquitinase (UBP3-4) (3); Protein homeostasis > ubiquitin-proteasome system > ubiquitin-fold protein deconjugation > ubiquitin deconjugation > UBP deubiquitinase activities > deubiquitinase (UBP5/8-11) (4); Protein homeostasis > ubiquitin-proteasome system > ubiquitin-fold protein deconjugation > ubiquitin deconjugation > UBP deubiquitinase activities > deubiquitinase (UBP6-7) (1); Protein homeostasis > ubiquitin-proteasome system > ubiquitin-fold protein deconjugation > ubiquitin deconjugation > UBP deubiquitinase activities > deubiquitinase (UBP12-13) (4); Protein homeostasis > ubiquitin-proteasome system > ubiquitin-fold protein deconjugation > ubiquitin deconjugation > UBP deubiquitinase activities > deubiquitinase (UBP15-21) (4); Protein homeostasis > ubiquitin-proteasome system > ubiquitin-fold protein deconjugation > ubiquitin deconjugation > UBP deubiquitinase activities > deubiquitinase (UBP22) (1); Protein homeostasis > ubiquitin-proteasome system > ubiquitin-fold protein deconjugation > ubiquitin deconjugation > UBP deubiquitinase activities > deubiquitinase (UBP23) (2); Protein homeostasis > ubiquitin-proteasome system > ubiquitin-fold protein deconjugation > ubiquitin deconjugation > UBP deubiquitinase activities > deubiquitinase (UBP24) (1)
